LOC103868975 targets (part 1 of 2)
Brassica rapa, PlantRegMap

Genes with the motif in their promoter (1966):
LOC103839694, LOC103874453, LOC103844002, LOC103852350, LOC103841156, LOC103828213, LOC103828728, LOC103874937, LOC103838260, LOC103842226, LOC103859701, LOC103867806, LOC103865977, LOC103836919, LOC103840826, LOC103873772, LOC103874672, LOC103845612, LOC103872375, LOC103852297, LOC103865735, LOC103830135, LOC103852380, LOC103870795, LOC103854784,
LOC103855185, LOC103835306, LOC103874378, LOC103849048, LOC103840555, LOC103830761, LOC103848839, LOC103829033, LOC103828068, LOC103838657, LOC103827591, LOC103832930, LOC103861511, LOC103828778, LOC103857265, LOC103854245, LOC103838087, LOC103870126, LOC103846332, LOC103852227, LOC103832673, LOC103834494, LOC103831549, LOC103830790, LOC103865474,
LOC103850513, LOC103831245, LOC103867052, LOC103873849, LOC103834514, LOC103846880, LOC103837491, LOC103832607, LOC103873547, LOC103865140, LOC103851469, LOC103829305, LOC103874323, LOC103853509, LOC103840501, LOC103849301, LOC103845733, LOC103864084, LOC103841796, LOC103842152, LOC103848605, LOC103866068, LOC103845196, LOC103857137, LOC103873706,
LOC103874262, LOC103859909, LOC103857158, LOC103865725, LOC103837559, LOC103863248, LOC103859034, LOC103831915, LOC103835810, LOC103847034, LOC103858796, LOC103842029, LOC103830840, LOC103858353, LOC103858840, LOC103861417, LOC103862382, LOC103859946, LOC103852570, LOC103842202, LOC103851817, LOC103848191, LOC103840367, LOC103857223, LOC103854935,
LOC103870700, LOC103865458, LOC103831022, LOC103843314, LOC103839009, LOC103827994, LOC103865606, LOC103858879, LOC103847766, LOC103857275, LOC103842193, LOC103866128, LOC103841546, LOC103869101, LOC103827624, LOC103854703, LOC103860260, LOC103847898, LOC103872127, LOC103868907, LOC103868049, LOC103851282, LOC103855894, LOC103871351, LOC103837204,
LOC103871730, LOC103868678, LOC103828126, LOC103845585, LOC103831199, LOC103851083, LOC103836127, LOC103868155, LOC103870118, LOC103849324, LOC103874053, LOC103841173, LOC103874532, LOC103863830, LOC103843201, LOC103832387, LOC103843305, LOC103864148, LOC103853630, LOC103827628, LOC103850550, LOC103858672, LOC103856395, LOC103846163, LOC103859763,
LOC103873611, LOC103856539, LOC103842675, LOC103839829, LOC103833014, LOC103851005, LOC103857814, LOC103872486, LOC103828270, LOC103861040, LOC103863715, LOC103832739, LOC103851517, LOC103839014, LOC103860804, LOC103852840, LOC103834401, LOC103838249, LOC103835686, LOC103842790, LOC103845159, LOC103858006, LOC103833998, LOC103860977, LOC103863875,
LOC103844328, LOC103834212, LOC103851362, TRNAR-ACG, LOC103852576, LOC103856097, LOC103829000, LOC103840055, LOC103827742, LOC103864747, LOC103852146, TRNAK-CUU, LOC103866928, LOC103854115, LOC103846669, LOC103829957, LOC103828152, LOC103867634, LOC103874855, LOC103860339, LOC103871982, LOC103856427, LOC103829934, LOC103839132, LOC103840687,
LOC103866883, LOC103853162, LOC103836857, LOC103856117, LOC103870978, LOC103867657, LOC103829733, LOC103850999, LOC103846794, LOC103835488, LOC103848760, LOC103859733, LOC103845122, LOC103827702, LOC103840784, LOC103867918, LOC103868792, LOC103828794, LOC103867200, LOC103863653, LOC103854605, LOC103835442, LOC103830675, LOC103827727, LOC103850995,
LOC103854487, LOC103833287, LOC103838414, LOC103852435, LOC103846928, LOC103833526, LOC103853887, LOC103827824, LOC103836226, LOC103841446, LOC103853975, LOC103848521, LOC103862349, LOC103869579, LOC103843340, LOC103869228, LOC103863073, LOC103867724, LOC103862712, LOC103864202, LOC103831305, LOC103875163, LOC103857273, LOC103843525, LOC103835523,
LOC103863347, LOC103838701, LOC103846095, LOC103839522, LOC103840454, LOC103869068, LOC103867199, LOC103836708, LOC103832529, LOC103851839, LOC103861208, LOC103856185, LOC103863821, LOC103842289, LOC103843439, LOC103857632, LOC103853625, LOC103869792, LOC103841089, LOC103855904, LOC103873943, LOC103863038, LOC103249170, LOC103845023, LOC103851823,
LOC103853691, TRNAP-UGG, LOC103827991, LOC103868689, LOC103868790, LOC103840423, LOC103864828, LOC103838314, LOC103849073, LOC103833944, LOC103843703, LOC103873157, LOC103866794, LOC103866562, LOC103844894, LOC103829708, LOC103858289, LOC103862527, LOC103847151, LOC103842876, LOC103828711, LOC103842259, LOC103837249, LOC103871759, LOC103856093,
LOC103857556, LOC103864045, LOC103831216, LOC103874139, LOC103861514, LOC103828849, LOC103841278, LOC103855454, LOC103868364, LOC103873004, LOC103874805, LOC103829582, LOC103856016, LOC103847461, LOC103859838, LOC103870302, LOC103841417, LOC103851251, LOC103868572, TRNAQ-UUG, LOC103829336, LOC103850803, LOC103874560, TRNAN-GUU, LOC103838568,
LOC103853879, LOC103873655, LOC103859749, LOC103830235, LOC103837911, LOC103834379, LOC103859559, LOC103852735, LOC103873156, LOC103827570, LOC103849626, LOC103831215, LOC103871638, LOC103833073, LOC103850650, LOC103853510, LOC103828630, TRNAL-AAG, LOC103852163, LOC103871402, LOC103865352, LOC103855833, LOC103837004, LOC103860546, LOC103863036,
LOC103839040, LOC103841655, LOC103834208, LOC103863004, LOC103848572, LOC103847309, LOC103838096, LOC103850451, LOC103864367, LOC103846613, LOC103840011, LOC103832130, LOC103851209, LOC103843336, LOC103867109, LOC103833916, LOC103847460, LOC103867946, LOC103833638, LOC103874167, LOC103837631, LOC103874960, LOC103844303, LOC103832901, LOC103837834,
LOC103864717, LOC103861905, LOC103867160, LOC103859798, LOC103845915, LOC103863562, LOC103837726, LOC103858482, LOC103861624, LOC103837224, LOC103839898, LOC103833129, LOC103872534, LOC103860103, LOC103866622, LOC103847448, LOC103869038, LOC103847727, LOC103844506, LOC103831293, LOC103845281, LOC103852420, LOC103854634, LOC103838624, LOC103852336,
LOC103856846, LOC103852836, LOC103829523, LOC103831907, LOC103857780, LOC103861619, LOC103837909, LOC103861292, LOC103841627, LOC103871384, LOC103873978, LOC103860981, LOC103864943, LOC103837771, LOC103872650, TRNAL-CAA, LOC103836057, LOC103841956, LOC103862184, LOC103841366, LOC103848829, LOC103845604, LOC103856825, LOC103871636, LOC103842143,
LOC103831350, LOC103864134, LOC103860078, LOC103873781, LOC103871304, LOC103835645, LOC103835252, LOC103869037, LOC103874068, LOC103852660, LOC103842549, LOC103829575, LOC103871629, LOC103875273, TRNAV-UAC, LOC103839094, LOC103870994, LOC103863467, LOC103830838, LOC103838115, LOC103840849, LOC103869359, LOC103842173, LOC103853923, LOC103835786,
LOC103863702, LOC103874219, LOC103849300, LOC103854936, LOC103863006, LOC103855244, LOC103861916, LOC103841686, LOC103828904, LOC103856456, LOC103836789, LOC103845667, LOC103860392, LOC103828508, LOC103859409, LOC103857999, LOC103855431, LOC103835116, LOC103839444, LOC103837000, LOC103835466, LOC103834883, LOC103847406, LOC103858638, LOC103868398,
LOC103857717, LOC103854064, LOC103838492, LOC103842483, LOC103863940, LOC103869575, LOC103837706, LOC103859411, LOC103849165, LOC103874945, LOC103838920, LOC103859633, LOC103869588, LOC103869051, LOC103871477, LOC103871679, LOC103860072, LOC103871371, LOC103873561, LOC103833749, LOC103851440, LOC103868740, LOC103846200, LOC103849505, LOC103834454,
LOC103841577, LOC103860170, LOC103845742, LOC103852657, LOC103831137, LOC103856367, LOC103867356, LOC103851245, LOC103866929, LOC103842585, LOC103848945, LOC103868180, LOC103869577, LOC103859963, LOC103848065, LOC103869806, LOC103851800, LOC103868495, LOC103844489, LOC103860971, LOC103847799, LOC103842015, LOC103862062, LOC103831491, LOC103839334,
LOC103849201, LOC103850940, LOC103828354, LOC103865659, LOC103851625, LOC103855170, LOC103854612, LOC103848954, LOC103856410, LOC103846494, LOC103839578, LOC103874597, LOC103847491, LOC103854065, LOC103828330, LOC103832993, LOC103850860, LOC103830302, LOC103835984, LOC103842284, LOC103853620, LOC103859504, LOC103831554, LOC103872338, LOC103846036,
LOC103849026, LOC103857594, LOC103849261, LOC103836993, LOC103866819, LOC103862759, LOC103866428, LOC103837399, LOC103837520, LOC103829774, LOC103840005, LOC103843677, LOC103858210, LOC103860827, LOC103841317, LOC103852502, LOC103853041, LOC103851402, LOC103837945, LOC103841810, LOC103870096, LOC103856413, LOC103836861, LOC103866581, LOC103853236,
LOC103848827, LOC103843569, LOC103829935, LOC103829510, LOC103832867, LOC103850540, LOC103873192, LOC103840670, LOC103847377, LOC103865398, LOC103827784, LOC103845154, LOC103859488, LOC103852445, LOC103852048, LOC103851345, LOC103830473, LOC103839476, LOC103827707, LOC103858324, LOC103862611, LOC103850098, LOC103867339, LOC103860129, LOC103846146,
LOC103853155, LOC103833578, LOC103835393, LOC103868289, LOC103866897, LOC103864328, LOC103830423, LOC103840344, LOC103867963, LOC103829398, LOC103861999, LOC103873502, LOC103875420, LOC103847485, LOC103852489, LOC103851201, LOC103839357, LOC103846944, LOC103843869, LOC103873587, LOC103840542, LOC103871303, LOC103857595, LOC103864530, LOC103864042,
LOC103852572, LOC103866403, LOC103859396, LOC103872556, LOC103858359, LOC103838909, LOC103828503, LOC103830976, LOC103865061, LOC103841977, LOC103852626, LOC103858660, LOC103854725, LOC103870201, LOC103845648, LOC103847447, LOC103872052, LOC103874456, LOC103848278, LOC103835316, LOC103853987, LOC103827965, LOC103864010, LOC103846401, LOC103867584,
LOC103840937, LOC103867443, LOC103855745, LOC103869598, LOC103859194, LOC103830432, LOC103865840, LOC103830579, LOC103874366, LOC103834471, TRNAC-GCA, LOC103836439, LOC103874326, LOC103873782, LOC103839433, LOC103866604, LOC103864458, LOC103840435, LOC103830275, LOC103871206, LOC103865197, LOC103861872, LOC103846489, LOC103838705, LOC103863975,
LOC103864180, LOC103869512, LOC103854315, LOC103829977, TRNAV-AAC, LOC103874381, LOC103833815, LOC103860426, LOC103835110, LOC103866221, LOC103834690, LOC103866457, LOC103872423, LOC103872195, LOC103858901, LOC103850533, LOC103857791, LOC103842905, LOC103866641, LOC103831373, LOC103844009, LOC103847757, LOC103831750, LOC103847900, LOC103842018,
LOC103854550, LOC103845866, LOC103857246, LOC103875091, LOC103829885, LOC103829049, LOC103829021, LOC103835626, LOC103836741, LOC103846805, LOC103868043, LOC103850894, LOC103859841, LOC103837101, LOC103842182, LOC103842933, LOC103834943, LOC103848084, LOC103838116, LOC103856055, LOC103840839, LOC103871208, LOC103828097, LOC103868044, LOC103829987,
LOC103868639, LOC103841649, LOC103867228, LOC103851979, LOC103854879, LOC103841282, LOC103828987, LOC103839020, LOC103867301, LOC103850692, LOC103828128, LOC103842377, LOC103828281, LOC103857868, LOC103828804, LOC103856308, LOC103846436, LOC103872785, LOC103856840, LOC103833920, LOC103867821, LOC103868356, LOC103868412, LOC103832184, LOC103867355,
LOC103869179, LOC103834762, LOC103831901, LOC103857421, LOC103854726, LOC103842921, LOC103841897, LOC103874182, LOC103831034, LOC103869886, LOC103844274, LOC103855611, LOC103870129, TRNAD-GUC, LOC103846102, LOC103867898, LOC103852306, LOC103875377, LOC103845005, LOC103841561, LOC103835571, LOC103873532, LOC103854235, LOC103845561, LOC103860112,
LOC103838345, LOC103861369, LOC103834611, LOC103840223, LOC103857572, LOC103832910, LOC103850644, LOC103827503, LOC103848671, LOC103849432, LOC103835367, LOC103840591, LOC103859950, LOC103843786, LOC103829104, LOC103854660, LOC103865640, LOC103841044, LOC103828650, LOC103854150, LOC103853555, LOC103831709, LOC103834399, LOC103867973, LOC103834573,
LOC103833631, LOC103833748, LOC103840290, LOC103834847, LOC103852560, LOC103858846, LOC103832854, LOC103839596, LOC103830287, LOC103851495, LOC103831377, LOC103831613, LOC103873280, LOC103832285, LOC103848676, LOC103869902, LOC103833610, LOC103829562, LOC103832798, TRNAK-UUU, LOC103852681, LOC103836289, LOC103871983, LOC103871646, LOC103857431,
LOC103854048, LOC103865068, LOC103837898, LOC103873905, LOC103853672, LOC103839396, LOC103828233, LOC103872119, LOC103874648, LOC103833481, LOC103844859, LOC103872385, LOC103863271, LOC103839955, LOC103854205, LOC103858370, LOC103874837, LOC103862989, LOC103874087, LOC103867730, LOC103873473, LOC103865082, LOC103868121, LOC103873318, LOC103858798,
LOC103858430, LOC103842478, LOC103850699, LOC103854189, LOC103863147, LOC103828005, LOC103838017, LOC103845980, LOC103865784, LOC103847993, LOC103868457, LOC103829172, LOC103847061, LOC103827734, LOC103845806, LOC103831028, LOC103858843, LOC103856508, LOC103845452, LOC103861435, LOC103854023, LOC103854324, LOC103849208, LOC103847644, LOC103857344,
LOC103854138, LOC103836223, LOC103832649, LOC103831874, LOC103828903, LOC103850567, LOC103855026, LOC103875076, LOC103842946, LOC103862093, LOC103864346, LOC103863335, LOC103851574, LOC103863262, LOC103852890, LOC103870500, LOC103828792, LOC103868826, LOC103859740, LOC103867605, LOC103864672, LOC103856112, LOC103828704, LOC103861416, LOC103856966,
LOC103868505, LOC103849485, LOC103860022, LOC103828756, LOC103849730, LOC103844837, LOC103861385, LOC103832824, LOC103864566, LOC103860487, LOC103856768, LOC103870393, LOC103843207, LOC103837398, LOC103852461, LOC103830951, LOC103859329, LOC103871373, LOC103841435, LOC103845923, LOC103832785, LOC103844571, LOC103869196, LOC103855403, LOC103827737,
LOC103869139, LOC103830666, LOC103856183, LOC103854995, LOC103838862, LOC103875296, LOC103858684, LOC103842120, LOC103870023, LOC103865870, LOC103869323, LOC103875242, LOC103828977, LOC103873052, LOC103863614, LOC103873927, LOC103833113, LOC103853221, LOC103837883, LOC103837603, LOC103867050, LOC103855187, LOC103869889, LOC103866766, LOC103872471,
LOC103850093, LOC103835777, LOC103856300, LOC103840643, LOC103856837, LOC103834453, LOC103873520, LOC103829407, LOC103854575, LOC103859487, LOC103868808, LOC103865605, LOC103836776, LOC103845781, LOC103831051, LOC103842964, LOC103855397, LOC103866099, LOC103834881, LOC103869927, LOC103833793, LOC103834314, LOC103850130, LOC103861565, LOC103863836,
LOC103827916, LOC103869474, LOC103843337, LOC103867362, LOC103871573, LOC103849101, LOC103853972, LOC103865894, LOC103856140, LOC103832116, LOC103851020, LOC103841000, LOC103855835, LOC103846431, LOC103875449, LOC103861875, LOC103834662, LOC103838519, LOC103875065, LOC103852451, LOC103846860, LOC103857672, LOC103873826, LOC103855053, LOC103858113
